# Glyoxylate and dicarboxylate metabolism - Ruminiclostridium papyrosolvens
KEGG pathway rpay00630
Organism: Ruminiclostridium papyrosolvens (Prokaryotes > Bacteria > Clostridia > Ruminiclostridium)
Projected from a reference pathway through KEGG orthologs, so not all of it need apply to this organism.
Class: Metabolism > Carbohydrate metabolism

Reactions:
2-Phosphoglycolate => Glycolate. 2-Phosphoglycolate + H2O <=> Glycolate + Orthophosphate (R01334, EC 3.1.3.18). Catalysed by phosphoglycolate phosphatase: P0092_14055.
Glyoxylate + L-Glutamate => 2-Oxoglutarate + Glycine. Glycine + 2-Oxoglutarate <=> Glyoxylate + L-Glutamate (R00372, EC 2.6.1.-). Catalysed by 2-aminoadipate transaminase: P0092_12790.
Glyoxylate => Glycine. L-Alanine + Glyoxylate <=> Pyruvate + Glycine (R00369, EC 2.6.1.-). Catalysed by 2-aminoadipate transaminase: P0092_12790.
Glycine => L-Serine. 5,10-Methylenetetrahydrofolate + Glycine + H2O <=> Tetrahydrofolate + L-Serine (R00945, EC 2.1.2.1). Catalysed by glycine hydroxymethyltransferase: P0092_11770.
Hydroxypyruvate => D-Glycerate. D-Glycerate + NAD+ <=> Hydroxypyruvate + NADH + H+ (R01388, EC 1.1.1.29). Catalysed by glycerate dehydrogenase: P0092_21615.
Acetyl-CoA + Oxaloacetate <=> Citrate. Citrate + CoA <=> Acetyl-CoA + H2O + Oxaloacetate (R00351, EC 2.3.3.5). Catalysed by 2-methylcitrate synthase: P0092_03855.
Citrate <=> cis-Aconitate. Citrate <=> cis-Aconitate + H2O (R01325, EC 4.2.1.3). Catalysed by aconitate hydratase A / 2-methylisocitrate dehydratase: P0092_14475.
cis-Aconitate <=> Isocitrate. Isocitrate <=> cis-Aconitate + H2O (R01900, EC 4.2.1.3). Catalysed by aconitate hydratase A / 2-methylisocitrate dehydratase: P0092_14475.
Glycolate <=> Glyoxylate. Glycolate + NAD+ <=> Glyoxylate + NADH + H+ (R00717, EC 1.1.1.29). Catalysed by glycerate dehydrogenase: P0092_21615.
L-Glutamate => L-Glutamine. ATP + L-Glutamate + Ammonia <=> ADP + Orthophosphate + L-Glutamine (R00253, EC 6.3.1.2). Catalysed by glutamine synthetase: P0092_04590, P0092_04635, P0092_08490.
D-Glycerate => 2-Phospho-D-glycerate. D-Glycerate + ATP <=> 2-Phospho-D-glycerate + ADP (R08572, EC 2.7.1.165). Catalysed by glycerate 2-kinase: P0092_17910.
Acetate => Acetyl-CoA. ATP + Acetate + CoA <=> AMP + Diphosphate + Acetyl-CoA (R00235, EC 6.2.1.1). Catalysed by acetyl-CoA synthetase: P0092_06985, P0092_07770.
4-Hydroxy-2-oxoglutarate <=> Pyruvate + Glyoxylate (R00470, EC 4.1.3.42). Catalysed by 2-dehydro-3-deoxyphosphogluconate aldolase / (4S)-4-hydroxy-2-oxoglutarate aldolase: P0092_20650.
